# Cell wall organisation > cellulose > cellulose modification > class-B endo-1,4-beta-glucanase

Organism: Populus trichocarpa
Source: MapMan bin assignment (PLAZA 5.0)

Genes assigned to this bin (5):
- LOC18108417 (endoglucanase 9)
- LOC7457792 (endoglucanase 8)
- LOC7459765 (endoglucanase 8)
- LOC7478849 (endoglucanase 17)
- LOC7491288 (endoglucanase 17)

Identifier: 21.1.3.1
Parent bin: Cell wall organisation > cellulose > cellulose modification
